Glycolysis / Gluconeogenesis - Quercus suber (cork oak)
KEGG pathway qsu00010
Organism: Quercus suber (cork oak) (Eukaryotes > Plants > Eudicots > Beech family)
Genes are placed on KEGG's reference pathway by orthology. The organism may not use every step.
Class: Metabolism > Carbohydrate metabolism

Glycolysis is the process of converting glucose into pyruvate and generating small amounts of ATP (energy) and NADH (reducing power). It is a central pathway that produces important precursor metabolites: six-carbon compounds of glucose-6P and fructose-6P and three-carbon compounds of glycerone-P, glyceraldehyde-3P, glycerate-3P, phosphoenolpyruvate, and pyruvate. Acetyl-CoA, another important precursor metabolite, is produced by oxidative decarboxylation of pyruvate. When the enzyme genes of this pathway are examined in completely sequenced genomes, the reaction steps of three-carbon compounds from glycerone-P to pyruvate form a conserved core module, which is found in almost all organisms and which sometimes contains operon structures in bacterial genomes. Gluconeogenesis is a synthesis pathway of glucose from noncarbohydrate precursors. It is essentially a reversal of glycolysis with minor variations of alternative paths.

## Glycolysis (Embden-Meyerhof pathway), glucose => pyruvate (module M00001, complete in this genome)
Step 1: alpha-D-Glucose => alpha-D-Glucose 6-phosphate. ATP + alpha-D-Glucose <=> ADP + alpha-D-Glucose 6-phosphate (R01786, EC 2.7.1.1). Catalysed by hexokinase: 111988283, 112003465, 112003466, 112003471, 112017256, 112026516.
Step 2: alpha-D-Glucose 6-phosphate <=> D-Fructose 6-phosphate (R13199, EC 5.3.1.9). Catalysed by glucose-6-phosphate isomerase: 112004913, 112026962, 112026967.
Step 3: D-Fructose 6-phosphate => D-Fructose 1,6-bisphosphate. ATP + D-Fructose 6-phosphate <=> ADP + D-Fructose 1,6-bisphosphate (R00756, EC 2.7.1.11). Catalysed by 6-phosphofructokinase 1: 111985497, 112019692, 111991594, 112016389, 112033863, 112003424, 112032505, 112023695.
Step 4: D-Fructose 1,6-bisphosphate <=> Glycerone phosphate + D-Glyceraldehyde 3-phosphate (R01068, EC 4.1.2.13). Catalysed by fructose-bisphosphate aldolase, class I: 112004658, 111994220, 111992150, 111996620.
Step 5: Glycerone phosphate <=> D-Glyceraldehyde 3-phosphate. D-Glyceraldehyde 3-phosphate <=> Glycerone phosphate (R01015, EC 5.3.1.1). Catalysed by triosephosphate isomerase (TIM): 111987235, 112016430, 112008436.
Step 6: D-Glyceraldehyde 3-phosphate <=> 3-Phospho-D-glyceroyl phosphate. D-Glyceraldehyde 3-phosphate + Orthophosphate + NAD+ <=> 3-Phospho-D-glyceroyl phosphate + NADH + H+ (R01061, EC 1.2.1.12). Catalysed by glyceraldehyde 3-phosphate dehydrogenase (phosphorylating): 112011777, 111985470, 111992518, 112032025, 111995082, 112032055, 112032064.
Step 7: 3-Phospho-D-glyceroyl phosphate <=> 3-Phospho-D-glycerate. ATP + 3-Phospho-D-glycerate <=> ADP + 3-Phospho-D-glyceroyl phosphate (R01512, EC 2.7.2.3). Catalysed by phosphoglycerate kinase: 111990295, 112021157, 112018374, 112018401, 112035562.
Step 8: 3-Phospho-D-glycerate <=> 2-Phospho-D-glycerate. 2-Phospho-D-glycerate <=> 3-Phospho-D-glycerate (R01518, EC 5.4.2.11, 5.4.2.12). Catalysed by 2,3-bisphosphoglycerate-dependent phosphoglycerate mutase: 112030701, 112038047; 2,3-bisphosphoglycerate-independent phosphoglycerate mutase: 112003698; 2,3-bisphosphoglycerate-dependent phosphoglycerate mutase: 112032508.
Step 9: 2-Phospho-D-glycerate <=> Phosphoenolpyruvate. 2-Phospho-D-glycerate <=> Phosphoenolpyruvate + H2O (R00658, EC 4.2.1.11). Catalysed by enolase 1/2/3: 112017877, 112012129, 112039690, 111989312, 111993240, 112026509.
Step 10: Phosphoenolpyruvate => Pyruvate. ATP + Pyruvate <=> ADP + Phosphoenolpyruvate (R00200, EC 2.7.1.40). Catalysed by pyruvate kinase: 112005464, 112039681, 112015364, 111998943, 112021151, 111988692, 111987387, 112032029, 112024903, 112004049, 112025403.

## Gluconeogenesis, oxaloacetate => fructose-6P (module M00003, complete in this genome)
Step 1: Oxaloacetate => Phosphoenolpyruvate. ATP + Oxaloacetate <=> ADP + Phosphoenolpyruvate + CO2 (R00341, EC 4.1.1.49). Catalysed by phosphoenolpyruvate carboxykinase (ATP): 111997603, 112032535.
Step 2: Phosphoenolpyruvate <=> 2-Phospho-D-glycerate. Reaction R00658 (112017877, 112012129, 112039690, 111989312, 111993240, 112026509), as in step 9 of module M00001.
Step 3: 2-Phospho-D-glycerate <=> 3-Phospho-D-glycerate. Reaction R01518 (112030701, 112038047, 112003698, 112032508), as in step 8 of module M00001.
Step 4: 3-Phospho-D-glycerate <=> 3-Phospho-D-glyceroyl phosphate. Reaction R01512 (111990295, 112021157, 112018374, 112018401, 112035562), as in step 7 of module M00001.
Step 5: 3-Phospho-D-glyceroyl phosphate <=> D-Glyceraldehyde 3-phosphate. Reaction R01061 (112011777, 111985470, 111992518, 112032025, 111995082, 112032055, 112032064), as in step 6 of module M00001.
Step 6: D-Glyceraldehyde 3-phosphate <=> Glycerone phosphate. Reaction R01015 (111987235, 112016430, 112008436), as in step 5 of module M00001.
Step 7: Glycerone phosphate + D-Glyceraldehyde 3-phosphate <=> D-Fructose 1,6-bisphosphate. Reaction R01068 (112004658, 111994220, 111992150, 111996620), as in step 4 of module M00001.
Step 8: D-Fructose 1,6-bisphosphate => D-Fructose 6-phosphate. D-Fructose 1,6-bisphosphate + H2O <=> D-Fructose 6-phosphate + Orthophosphate (R00762, EC 3.1.3.11). Catalysed by fructose-1,6-bisphosphatase I: 112021092, 112004101, 112005255, 112004093, 112041197, 112026954.

## Pyruvate oxidation, pyruvate => acetyl-CoA (module M00307, complete in this genome)
Step 1: Pyruvate + Thiamin diphosphate => 2-(alpha-Hydroxyethyl)thiamine diphosphate. Pyruvate + Thiamin diphosphate <=> 2-(alpha-Hydroxyethyl)thiamine diphosphate + CO2 (R00014, EC 1.2.4.1, 4.1.1.1). Catalysed by pyruvate dehydrogenase E1 component subunit alpha: 112008527, 112008575; pyruvate dehydrogenase E1 component subunit beta: 112017393, 111983265, 111991035, 112001786, 112031137; pyruvate decarboxylase: 112019413, 112040129.
Step 2: 2-(alpha-Hydroxyethyl)thiamine diphosphate + Enzyme N6-(lipoyl)lysine <=> [Dihydrolipoyllysine-residue acetyltransferase] S-acetyldihydrolipoyllysine + Thiamin diphosphate (R03270, EC 1.2.4.1). Catalysed by pyruvate dehydrogenase E1 component subunit alpha: 112008527, 112008575; pyruvate dehydrogenase E1 component subunit beta: 112017393, 111983265, 111991035, 112001786, 112031137.
Step 3: [Dihydrolipoyllysine-residue acetyltransferase] S-acetyldihydrolipoyllysine <=> Acetyl-CoA + Enzyme N6-(dihydrolipoyl)lysine. Acetyl-CoA + Enzyme N6-(dihydrolipoyl)lysine <=> CoA + [Dihydrolipoyllysine-residue acetyltransferase] S-acetyldihydrolipoyllysine (R02569, EC 2.3.1.12). Catalysed by pyruvate dehydrogenase E2 component (dihydrolipoyllysine-residue acetyltransferase): 111992682, 112004910, 112026449, 112030134.
  Alternative to steps 1-3: Pyruvate => Acetyl-CoA. Pyruvate + CoA + NAD+ <=> Acetyl-CoA + CO2 + NADH + H+ (R00209, EC 1.2.1.104). Catalysed by pyruvate dehydrogenase E1 component subunit alpha: 112008527, 112008575; pyruvate dehydrogenase E1 component subunit beta: 112017393, 111983265, 111991035, 112001786, 112031137; dihydrolipoyl dehydrogenase: 112007313, 112022356, 112024387; pyruvate dehydrogenase E2 component (dihydrolipoyllysine-residue acetyltransferase): 111992682, 112004910, 112026449, 112030134.
Step 4: Enzyme N6-(dihydrolipoyl)lysine <=> Enzyme N6-(lipoyl)lysine. Enzyme N6-(dihydrolipoyl)lysine + NAD+ <=> Enzyme N6-(lipoyl)lysine + NADH + H+ (R07618, EC 1.8.1.4). Catalysed by dihydrolipoyl dehydrogenase: 112007313, 112022356, 112024387.

## Further reactions
  alpha-D-Glucose <=> beta-D-Glucose (R01602, EC 5.1.3.3). Catalysed by aldose 1-epimerase: 111988576, 112019547, 112026409, 112026414.
  beta-D-Glucose => beta-D-Glucose 6-phosphate. ATP + beta-D-Glucose <=> ADP + beta-D-Glucose 6-phosphate (R01600, EC 2.7.1.1). Catalysed by hexokinase: 111988283, 112003465, 112003466, 112003471, 112017256, 112026516.
  alpha-D-Glucose 6-phosphate <=> beta-D-Glucose 6-phosphate (R02739, EC 5.1.3.15, 5.3.1.9). Catalysed by glucose-6-phosphate 1-epimerase: 112003173, 111989328, 111987999, 112003359, 111998824, 111998828, 112027575; glucose-6-phosphate isomerase: 112004913, 112026962, 112026967.
  alpha-D-Glucose 6-phosphate <=> beta-D-Fructose 6-phosphate (R02740, EC 5.3.1.9). Catalysed by glucose-6-phosphate isomerase: 112004913, 112026962, 112026967.
  D-Fructose 6-phosphate <=> D-Fructose 1,6-bisphosphate. Diphosphate + D-Fructose 6-phosphate <=> Orthophosphate + D-Fructose 1,6-bisphosphate (R00764, EC 2.7.1.90). Catalysed by diphosphate-dependent phosphofructokinase: 112032769, 112029948.
  D-Glyceraldehyde 3-phosphate => 3-Phospho-D-glycerate. D-Glyceraldehyde 3-phosphate + NADP+ + H2O <=> 3-Phospho-D-glycerate + NADPH + H+ (R01058, EC 1.2.1.9). Catalysed by glyceraldehyde-3-phosphate dehydrogenase (NADP+): 111987214.
  2,3-Bisphospho-D-glycerate => 2-Phospho-D-glycerate. 2,3-Bisphospho-D-glycerate + H2O <=> 2-Phospho-D-glycerate + Orthophosphate (R09532, EC 3.1.3.80). Catalysed by multiple inositol-polyphosphate phosphatase / 2,3-bisphosphoglycerate 3-phosphatase: 112013110, 112026680.
  Pyruvate <=> Phosphoenolpyruvate. ATP + Pyruvate + Orthophosphate <=> AMP + Phosphoenolpyruvate + Diphosphate (R00206, EC 2.7.9.1). Catalysed by pyruvate, orthophosphate dikinase: 112009956, 112019765.
  Acetate => Acetyl-CoA. ATP + Acetate + CoA <=> AMP + Diphosphate + Acetyl-CoA (R00235, EC 6.2.1.1). Catalysed by acetyl-CoA synthetase: 112027345; acetate/butyrate---CoA ligase: 112007287.
  2-(alpha-Hydroxyethyl)thiamine diphosphate => Acetaldehyde. Acetaldehyde + Thiamin diphosphate <=> 2-(alpha-Hydroxyethyl)thiamine diphosphate (R00755, EC 4.1.1.1). Catalysed by pyruvate decarboxylase: 112019413, 112040129.
  Acetaldehyde <=> Acetate. Acetaldehyde + NAD+ + H2O <=> Acetate + NADH + H+ (R00710, EC 1.2.1.3). Catalysed by aldehyde dehydrogenase (NAD+): 112001970, 112020173, 112010329, 112010330, 112010331, 112010332, 111992689, 112015198, 112015204, 112015217, 112029378, 112019927, 112035691, 112039267; aldehyde dehydrogenase family 7 member A1: 111996661.
  (S)-Lactate <=> Pyruvate. (S)-Lactate + NAD+ <=> Pyruvate + NADH + H+ (R00703, EC 1.1.1.27). Catalysed by L-lactate dehydrogenase: 111988136, 111988137, 111988144.
  Ethanol <=> Acetaldehyde. Ethanol + NADP+ <=> Acetaldehyde + NADPH + H+ (R00746, EC 1.1.1.2). Catalysed by alcohol dehydrogenase (NADP+): 111991525, 112024098, 112024105, 112024111, 112024114, 112024148, 112035300.
  Ethanol <=> Acetaldehyde. Ethanol + NAD+ <=> Acetaldehyde + NADH + H+ (R00754, EC 1.1.1.1). Catalysed by alcohol dehydrogenase: 111985452, 111985453, 112005657; S-(hydroxymethyl)glutathione dehydrogenase / alcohol dehydrogenase: 112018306, 112023922, 112023924, 112016171, 111990884, 112012622, 111988342; alcohol dehydrogenase class-P: 112025054, 112034378, 112034402, 112031573, 112009944, 111994454, 111997180, 111997183, 111989518, 111989520, 111989521, 112008972.
  D-Glucose 1-phosphate <=> alpha-D-Glucose 6-phosphate (R00959, EC 5.4.2.2). Catalysed by phosphoglucomutase: 112032857, 112021148.

## Modules complete in this genome
  Glycolysis, core module involving three-carbon compounds (M00002)
  Gluconeogenesis, oxaloacetate => fructose-6P (M00003)
  Glycolysis (Embden-Meyerhof pathway), glucose => pyruvate (M00001)
  Pyruvate oxidation, pyruvate => acetyl-CoA (M00307)
